EMBL GEMs Burkholderia pseudomallei K96243: genome-scale metabolic model of Burkholderia pseudomallei K96243
Built automatically with CarveMe from the RefSeq genome (Machado et al. 2018, PMID 30192979).

The model has 2046 reactions, 1396 metabolites and 1215 genes. Metabolites by compartment: cytosol 944, periplasm 255, extracellular space 197.
The model file names no subsystems; reactions are grouped by the subsystem or pathway that their identifiers have in BiGG, VMH, KEGG or MetaCyc, so a group may be only a fragment of its pathway.

Subsystems (reactions, genes):
- Exchange and demand reactions: 199, 0
- Transport, Inner Membrane: 192, 147
- Glycerophospholipid metabolism: 148, 27
- Cofactor and Prosthetic Group Biosynthesis: 144, 144
- Cell Envelope Biosynthesis: 116, 57
- Alternate Carbon Metabolism: 112, 112
- Nucleotide Salvage Pathway: 104, 77
- Transport: 101, 105
- Transport, Outer Membrane Porin: 98, 5
- Membrane Lipid Metabolism: 54, 39
- Lipopolysaccharide Biosynthesis / Recycling: 44, 35
- Transport, extracellular: 43, 28
- Inorganic Ion Transport and Metabolism: 37, 45
- Arginine and proline metabolism: 35, 43
- Oxidative Phosphorylation: 31, 50
- Murein Recycling: 30, 24
- PHAs Metabolism: 24, 3
- Transport, Outer Membrane: 23, 8
- Aromatic Compounds Degradation, B Ketoadipate pathway: 23, 22
- Purine and Pyrimidine Biosynthesis: 23, 25
- Glycolysis / Gluconeogenesis: 21, 27
- Valine, leucine, and isoleucine metabolism: 18, 20
- Reactions with no subsystem: 18, 19
- Tyrosine, Tryptophan, and Phenylalanine Metabolism: 18, 34
- Histidine metabolism: 16, 21
- Methionine Metabolism: 14, 12
- Threonine and Lysine Metabolism: 13, 22
- Pentose phosphate pathway: 13, 15
- Lysine metabolism: 12, 6
- Citric Acid Cycle: 12, 18
- Cysteine Metabolism: 12, 21
- Glycine and Serine Metabolism: 12, 20
- Folate Metabolism: 12, 12
- Membrane Metabolism: 12, 5
- Pyruvate metabolism: 11, 14
- Alanine and Aspartate Metabolism: 11, 20
- Murein Biosynthesis: 11, 12
- Nitrogen metabolism: 10, 12
- 4 hydroxyphenylacetate catabolism: 8, 10
- Carbohydrates and related molecules: 8, 4
- Valine, leucine and isoleucine degradation: 7, 9
- Phosphate and sulfur: 7, 1
- Anaplerotic Reactions: 7, 7
- Tyrosine metabolism: 6, 9
- Lipids: 6, 5
- Aromatic Compound degradation: 6, 3
- Fatty acid activation: 6, 6
- Glutamate metabolism: 6, 9
- Putative Transporters: 5, 3
- Amino acids and related molecules: 5, 2
- Sulfur metabolism: 4, 5
- Methylglyoxal Metabolism: 4, 8
- ATP-driven transport: 4, 9
- Central Metabolism: 4, 6
- Glyoxylate Metabolism: 4, 6
- Glyoxylate and dicarboxylate metabolism: 4, 7
- Glycine, serine, alanine, and threonine metabolism: 4, 6
- Glycolysis: 3, 4
- Aromatic Acid Breakdown: 3, 7
- Fatty Acid Degradation: 3, 8
- Vitamins and Cofactor Biosynthesis: 3, 3
- Nucleotides and nucleic acids: 3, 3
- Lysine biosynthesis: 3, 2
- TCA cycle: 3, 3
- Glycerolipid metabolism: 3, 6
- Starch and sucrose metabolism: 3, 3
- Nucleotides: 3, 3
- Folate biosynthesis: 3, 2
- Fructose and mannose metabolism: 3, 3
- Mannan Metabolism: 3, 1
- Propanoate metabolism: 2, 4
- Purine synthesis: 2, 1
- Amino Acid Metabolism: 2, 3
- Redox Metabolism: 2, 3
- Glycine, serine and threonine metabolism: 2, 4
- Alternate Carbon and Nitrogen source, Amines and Polyamines Metabolism: 2, 3
- Butanoate metabolism: 2, 4
- Other Amino Acid Metabolism: 2, 3
- Transport, ABC system: 2, 5
- Purine metabolism: 2, 1
- Pyrimidine metabolism: 2, 3
- Pyrimidine catabolism: 2, 1
- Riboflavin metabolism: 2, 4
- Energy Metabolism: 2, 1
- Glucan Metabolism: 2, 1
- NAD Metabolism: 2, 3
- Biomass and maintenance functions: 2, 3
- Gluconeogenesis: 2, 2
- Respiration: 2, 2
- Xylan Metabolism: 2, 1
- Benzoate degradation: 1, 3
- Urea cycle and metabolism of amino groups: 1, 1
- Pyruvate Met: 1, 1
- Coenzymes and prosthetic groups: 1, 0
- Purine metabolism (De novo): 1, 2
- Stickland Reaction: 1, 1
- UTP/CTP de novo Synthesis: 1, 0
- Phenylacetyl-CoA pathway: 1, 5
- Fatty Acid Metabolism: 1, 0
- Methane metabolism: 1, 5
- Wood Ljungadhl Pathway: 1, 1
- Membrane bioenergetics: 1, 0
- Glutathione metabolism: 1, 1
- Terpenoid backbone biosynthesis: 1, 1
- Laminarine Metabolism: 1, 1
- Nucleotide Metabolism: 1, 1
- Polyprenyl Metabolism: 1, 1
- Inositol phosphate metabolism: 1, 1
- 1 2 Propanediol Catabolism: 1, 1
- Inositol Metabolism: 1, 1
- Respiratory chain: 1, 1
- Nicotinate and nicotinamide metabolism: 1, 1
- Other: 1, 0
- ORN transport: 1, 4
- Photorespiration/Glyoxylate Degredation: 1, 1
- Phenylalanine metabolism: 1, 5
- Vitamin B6 metabolism: 1, 2
- Galactose metabolism: 1, 1
- Alternate Carbon source: 1, 0
- Secondary transporters: 1, 0
- Alanine, aspartate and glutamate metabolism: 1, 1
- Oxidoreduction of electron transfer metabolites: 1, 1
- Cofactor and Prosthetic Group Metabolism: 1, 2
- Tryptophan metabolism: 1, 4
- UREA CYCLE: 1, 7

Biomass reaction Biomass reaction: 0.000215957 10-Formyltetrahydrofolate + 0.497466 L-Alanine + 0.000215957 S-Adenosyl-L-methionine + 0.286451 L-Arginine + 0.233442 L-Asparagine + 0.233442 L-Aspartate + 52.4155 ATP + 0.00504062 Calcium + 0.00504062 Chloride + 0.000557809 Coenzyme A + 9.68419e-05 Co2+ + 0.129292 CTP + 0.000686609 Cu2+ + 0.0886878 L-Cysteine + 0.0253397 DATP + 0.0261638 DCTP + 0.0261638 DGTP + 0.0253397 DTTP + 0.000215957 Flavin adenine dinucleotide oxidized + 0.00650293 Fe2+ + 0.00756142 Fe3+ + 0.254849 L-Glutamine + 0.254849 L-Glutamate + 0.59329 Glycine + 0.208303 GTP + 47.0666 H2O + 0.0917461 L-Histidine + 0.281354 L-Isoleucine + 0.189029 Potassium + 0.436303 L-Leucine + 0.332324 L-Lysine + 0.148832 L-Methionine + 0.00840103 Magnesium + 0.000215957 5,10-Methylenetetrahydrofolate + 0.000669178 Mn2+ + 9.68419e-05 Menaquinol 8 + 0.00177318 Nicotinamide adenine dinucleotide + 0.000432883 Nicotinamide adenine dinucleotide phosphate + 0.179414 L-Phenylalanine + 0.214074 L-Proline + 0.000215957 Pyridoxal 5'-phosphate + 0.000215957 Riboflavin + 0.208977 L-Serine + 0.004201 Sulfate + 0.000215957 5,6,7,8-Tetrahydrofolate + 0.000215957 Thiamine diphosphate + 0.245675 L-Threonine + 0.0550478 L-Tryptophan + 0.133541 L-Tyrosine + 0.0968419 Undecaprenyl-diphospho-N-acetylmuramoyl-(N-acetylglucosamine)-L-ala-D-glu-meso-2,6-diaminopimeloyl-D-ala-D-ala + 0.139553 UTP + 0.409798 L-Valine + 0.000330231 Zinc => 52.2462 ADP + 52.2462 H+ + 52.242 Phosphate + 0.749462 Diphosphate